Thiamine metabolism in Bifidobacterium longum ERR2230052
Subsystem of AGORA2 Bifidobacterium longum ERR2230052, a genome-scale metabolic model of Bifidobacterium longum ERR2230052, version 2.01. It holds 10 reactions and 8 genes.

- 5-amino-1-(5-phospho-D-ribosyl)imidazole + Water => 4-Amino-5-hydroxymethyl-2-methylpyrimidine + glycolaldehyde + 0.5 O2 + hydrogenphosphate in the cytosol. 4-amino-5-hydroxymethyl-2-methylpyrimidine synthetase, encoded by ERR2230052.contigs.RAST.CDS.275. MetaNetX MNXR80464.
- 4-Amino-5-hydroxymethyl-2-methylpyrimidine + ATP => 4-Amino-2-methyl-5-phosphomethylpyrimidine + ADP + proton in the cytosol. hydroxymethylpyrimidine kinase (ATP) (EC 2.7.1.49), encoded by ERR2230052.contigs.RAST.CDS.277. MetaNetX MNXR2985.
- 4-Amino-2-methyl-5-phosphomethylpyrimidine + ATP => 2-Methyl-4-amino-5-hydroxymethylpyrimidine diphosphate + ADP in the cytosol. phosphomethylpyrimidine kinase (EC 2.7.4.7), encoded by ERR2230052.contigs.RAST.CDS.277. MetaNetX MNXR69768.
- 2-Methyl-4-amino-5-hydroxymethylpyrimidine diphosphate + 4-Methyl-5-(2-phosphoethyl)-thiazole + proton => Diphosphate + Thiamin monophosphate in the cytosol. thiamine-phosphate diphosphorylase (EC 2.5.1.3), no gene assigned. MetaNetX MNXR55960.
- Water + Thiamin monophosphate => hydrogenphosphate + Thiamin in the cytosol. Thiamin Phosphatase (EC 3.1.3.1, 3.1.3.100, 3.1.3.2), no gene assigned. KEGG R02135; MetaNetX MNXR104823.
- ATP + Thiamin => AMP + proton + Thiamine diphosphate in the cytosol. Thiamin Pyrophosphokinase (Ec 2.7.6.2), encoded by ERR2230052.contigs.RAST.CDS.1767. KEGG R00619; MetaNetX MNXR104886.
- ATP + Thiamin monophosphate => ADP + Thiamine diphosphate in the cytosol. thiamine-phosphate kinase (EC 2.7.4.16), no gene assigned.
- 5-amino-1-(5-phospho-D-ribosyl)imidazole + Water + Nicotinamide adenine dinucleotide => 4-Amino-2-methyl-5-phosphomethylpyrimidine + 2 Formate + 3 proton + Nicotinamide adenine dinucleotide - reduced in the cytosol. 4-amino-2-methyl-5-phosphomethylpyrimidine synthetase, no gene assigned. MetaNetX MNXR68362.
- 4-Methyl-5-(2-hydroxyethyl)-thiazole + ATP => 4-Methyl-5-(2-phosphoethyl)-thiazole + ADP + proton in the cytosol. hydroxyethylthiazole kinase (EC 2.7.1.50), encoded by ERR2230052.contigs.RAST.CDS.274. MetaNetX MNXR2946.
- ATP + L-cysteine + 1-deoxy-D-xylulose 5-phosphate + L-tyrosine => 4-Hydroxy-benzyl alcohol + 4-Methyl-5-(2-phosphoethyl)-thiazole + L-alanine + AMP + Carbon dioxide + Water + proton + Diphosphate in the cytosol. thiazole phosphate synthesis, encoded by ERR2230052.contigs.RAST.CDS.687 and ERR2230052.contigs.RAST.CDS.686 and unknown gene and ERR2230052.contigs.RAST.CDS.688 and unknown gene and ERR2230052.contigs.RAST.CDS.1752. MetaNetX MNXR69971.

Genes: ERR2230052.contigs.RAST.CDS.275, ERR2230052.contigs.RAST.CDS.274, ERR2230052.contigs.RAST.CDS.277, ERR2230052.contigs.RAST.CDS.687, ERR2230052.contigs.RAST.CDS.686, ERR2230052.contigs.RAST.CDS.688, ERR2230052.contigs.RAST.CDS.1752, ERR2230052.contigs.RAST.CDS.1767